Pathway: Homologous recombination - Sulfuriferula sp. AH1
KEGG pathway sulf03440
Organism: Sulfuriferula sp. AH1 (Prokaryotes > Bacteria > Betaproteobacteria > Sulfuriferula)
Derived from the reference map by orthology, which does not show that the pathway is active here.
Class: Genetic Information Processing > Replication and repair

[Genes]
- CAP31_05515: single-stranded-DNA-specific exonuclease RecJ [K07462; EC 3.1.-.-]
- CAP31_11995: single-stranded DNA-binding protein [K03111]
- CAP31_04650: DNA repair protein RecO [K03584]
- CAP31_04400: recombination protein RecR [K06187]
- CAP31_04200: recombinase RecA [K03553]
- CAP31_11040: DNA polymerase I [K02335; EC 2.7.7.7]
- CAP31_10435: Holliday junction branch migration protein RuvA [K03550]
- CAP31_10430: Holliday junction branch migration DNA helicase RuvB [K03551; EC 5.6.2.4]
- CAP31_10440: crossover junction endodeoxyribonuclease RuvC [K01159; EC 3.1.21.10]
- CAP31_13480: ATP-dependent DNA helicase RecG [K03655; EC 5.6.2.4]
- CAP31_02740: DNA polymerase III subunit alpha [K02337; EC 2.7.7.7]
- CAP31_00010: DNA polymerase III subunit beta [K02338; EC 2.7.7.7]
- CAP31_04410: DNA polymerase III subunit gamma/tau [K02343; EC 2.7.7.7]
- CAP31_11640: DNA polymerase III subunit delta [K02340; EC 2.7.7.7]
- CAP31_07965: DNA polymerase III subunit delta' [K02341; EC 2.7.7.7]
- CAP31_07880: DNA polymerase III subunit epsilon [K02342; EC 2.7.7.7]
- CAP31_10650: hypothetical protein [K02339; EC 2.7.7.7]
- CAP31_01150: primosomal protein N' [K04066; EC 5.6.2.4]
- CAP31_01175: primosomal replication protein N [K02686]
